Cell cycle organisation > organellar DNA replication > DNA recombination > recombination mediator (Whirly)
Amborella trichopoda, MapMan bin assignment (PLAZA 5.0)

Identifier: 13.5.7.1
Parent bin: Cell cycle organisation > organellar DNA replication > DNA recombination

Genes assigned to this bin (2):
- ATR1089G056
- ATR0001G008
